Organism: Bifidobacterium subtile. Proteins placed by automatic annotation (unreviewed entries).

Sub-pathway: phenylpyruvate from prephenate
Step 1 of 1: prephenate dehydratase (EC 4.2.1.51). Genes: BISU_1123 (A0A087E8I4)
  prephenate + H(+) = 3-phenylpyruvate + CO2 + H2O [RHEA:21648]

Pathway: L-phenylalanine biosynthesis (amino-acid biosynthesis) in Bifidobacterium subtile.
